# Mismatch repair - Limosilactobacillus portuensis
KEGG pathway lpor03430
Organism: Limosilactobacillus portuensis (Prokaryotes > Bacteria > Bacilli > Limosilactobacillus)
Genes are placed on KEGG's reference pathway by orthology. The organism may not use every step.
Class: Genetic Information Processing > Replication and repair

DNA mismatch repair (MMR) is a highly conserved biological pathway that plays a key role in maintaining genomic stability. MMR corrects DNA mismatches generated during DNA replication, thereby preventing mutations from becoming permanent in dividing cells. MMR also suppresses homologous recombination and was recently shown to play a role in DNA damage signaling. Defects in MMR are associated with genome-wide instability, predisposition to certain types of cancer including HNPCC, resistance to certain chemotherapeutic agents, and abnormalities in meiosis and sterility in mammalian systems. The Escherichia coli MMR pathway has been extensively studied and is well characterized. In E. coli, the mismatch-activated MutS-MutL-ATP complex licenses MutH to incise the nearest unmethylated GATC sequence. UvrD and an exonuclease generate a gap. This gap is filled by pol III and DNA ligase. The GATC sites are then methylated by Dam. Several human MMR proteins have been identified based on their homology to E. coli MMR proteins. These include human homologs of MutS and MutL. Although E. coli MutS and MutL proteins are homodimers, human MutS and MutL homologs are heterodimers. The role of hemimethylated dGATC sites as a signal for strand discrimination is not conserved from E. coli to human. Human MMR is presumed to be nick-directed in vivo, and is thought to discriminate daughter and template strands using a strand-specific nick.

## Genes
- mutS (PRK60_06090): DNA mismatch repair protein MutS [K03555]
- PRK60_06020: endonuclease MutS2 [K07456]
- mutL (PRK60_06085): DNA mismatch repair endonuclease MutL [K03572]
- helD (PRK60_00820): RNA polymerase recycling motor HelD [K03657; EC 5.6.2.4]
- pcrA (PRK60_01630): DNA helicase PcrA [K03657; EC 5.6.2.4]
- helD (PRK60_08350): RNA polymerase recycling motor HelD [K03657; EC 5.6.2.4]
- xseA (PRK60_03430): exodeoxyribonuclease VII large subunit [K03601; EC 3.1.11.6]
- PRK60_03435: exodeoxyribonuclease VII small subunit [K03602; EC 3.1.11.6]
- recJ (PRK60_05385): single-stranded-DNA-specific exonuclease RecJ [K07462; EC 3.1.-.-]
- ssb (PRK60_09270): single-stranded DNA-binding protein [K03111]
- dnaE (PRK60_04085): DNA polymerase III subunit alpha [K02337; EC 2.7.7.7]
- PRK60_05220: PolC-type DNA polymerase III [K03763; EC 2.7.7.7]
- dnaN (PRK60_09240): DNA polymerase III subunit beta [K02338; EC 2.7.7.7]
- dnaX (PRK60_07300): DNA polymerase III subunit gamma/tau [K02343; EC 2.7.7.7]
- holA (PRK60_05460): DNA polymerase III subunit delta [K02340; EC 2.7.7.7]
- holB (PRK60_07270): DNA polymerase III subunit delta' [K02341; EC 2.7.7.7]
- PRK60_06930: 3'-5' exonuclease [K02342; EC 2.7.7.7]
- ligA (PRK60_01635): NAD-dependent DNA ligase LigA [K01972; EC 6.5.1.2]
- PRK60_00955: DNA adenine methylase [K06223; EC 2.1.1.72]
